A KEGG organism pathway
Organism: Rubinisphaera brasiliensis (Prokaryotes > Bacteria > Planctomycetota > Rubinisphaera)
Genes are placed on KEGG's reference pathway by orthology. The organism may not use every step.

Interactions and regulation (reference wiring, genes placed by orthology)
* beta-Lactam antibiotics inhibits Plabr_4484 [mrdA] and Plabr_0296 [ftsI].
* beta-Lactam antibiotics activates Plabr_0702 [blaR1].
* Plabr_0702 [blaR1] inhibits Plabr_3893 [blaI]/Plabr_0701 [blaI].

Genes
* Plabr_0702: peptidase M56 BlaR1 [K02172]
* Plabr_3893: transcriptional repressor, CopY family [K02171]
* Plabr_0701: transcriptional repressor, CopY family [K02171]
* Plabr_4484: penicillin-binding protein transpeptidase [K05515; EC 3.4.16.4]
* Plabr_0296: Peptidoglycan glycosyltransferase [K03587; EC 3.4.16.4]

Name of this pathway: beta-Lactam resistance - Rubinisphaera brasiliensis
KEGG pathway pbs01501
Class: Human Diseases > Drug resistance: antimicrobial
